Organism: Vibrio ouci. Proteins placed by automatic annotation (unreviewed entries).

Sub-pathway: CDP-diacylglycerol from sn-glycerol 3-phosphate
Step 1 of 3: glycerol-3-phosphate 1-O-acyltransferase (EC 2.3.1.15). Genes: plsB (ELS82_21475, A0A4Y8W9H2)
  sn-glycerol 3-phosphate + an acyl-CoA = a 1-acyl-sn-glycero-3-phosphate + CoA [RHEA:15325]
Step 2 of 3: 1-acylglycerol-3-phosphate O-acyltransferase (EC 2.3.1.51). Genes: ELS82_12255 (A0A4Y8WF04), ELS82_11690 (A0A4Y8WFA9)
  a 1-acyl-sn-glycero-3-phosphate + an acyl-CoA = a 1,2-diacyl-sn-glycero-3-phosphate + CoA [RHEA:19709]
Step 3 of 3: phosphatidate cytidylyltransferase (EC 2.7.7.41). Genes: ELS82_19515 (A0A4Y8WC42), ELS82_15545 (A0A4Y8WCZ4)
  a 1,2-diacyl-sn-glycero-3-phosphate + CTP + H(+) = a CDP-1,2-diacyl-sn-glycerol + diphosphate [RHEA:16229]

Pathway: CDP-diacylglycerol biosynthesis (phospholipid metabolism) in Vibrio ouci.
